Upstream protein: ANOS1
Organism: Homo sapiens
Modification: phosphorylation
Evidence: text mining, prediction, high-throughput screens or automatic expansion of pathway diagrams; not curated as such by hand; the effect may be indirect
Protein name: Anosmin-1

Proteins and sites reported downstream:
KDR: Tyr1214 [REACH; PMID 31932617]